Organism: Vanilla planifolia
Source: MapMan bin assignment (PLAZA 5.0)

Genes assigned to this bin (3):
- HPP92_020452
- HPP92_020982
- HPP92_019467

MapMan bin: Protein modification > phosphorylation > protein aspartate phosphatase superfamily > FCP phosphatase families > subcluster I phosphatase
Identifier: 18.4.26.1.7
Parent bin: Protein modification > phosphorylation > protein aspartate phosphatase superfamily > FCP phosphatase families
